D-alanine biosynthesis in Enhydrobacter aerosaccus

Class: Amino-acid biosynthesis. Proteins placed by automatic annotation (unreviewed entries).

Sub-pathway: D-alanine from L-alanine
Step 1 of 1: alanine racemase (EC 5.1.1.1). Genes: SAMN02745126_01687 (A0A1T4LST6)
  L-alanine = D-alanine [RHEA:20249]
